MapMan bin: Protein biosynthesis > ribosome biogenesis > small ribosomal subunit (SSU) > SSU proteome > component uS13
Species: Manihot esculenta
Database: MapMan bin assignment (MapMan store resource 540)
Identifier: 17.1.3.1.18
Parent bin: Protein biosynthesis > ribosome biogenesis > small ribosomal subunit (SSU) > SSU proteome

Genes assigned to this bin (3):
- LOC110607412 (40S ribosomal protein S18)
- LOC110614476 (40S ribosomal protein S18)
- LOC110613104 (40S ribosomal protein S18)
